A KEGG organism pathway
Organism: Cereibacter sphaeroides KD131 (Prokaryotes > Bacteria > Alphaproteobacteria > Cereibacter)
The steps and any description are KEGG's general ones. This genome's genes are matched to them by orthology.

## Reaction sequence 1
(1) Acetyl-CoA <=> Acetyl phosphate. Acetyl-CoA + Orthophosphate <=> CoA + Acetyl phosphate (R00230, EC 2.3.1.8). Catalysed by phosphate acetyltransferase: RSKD131_2654, RSKD131_4411.
(2) Acetyl phosphate <=> Acetate. ATP + Acetate <=> ADP + Acetyl phosphate (R00315, EC 2.7.2.1). Catalysed by acetate kinase: RSKD131_2653.

## Further reactions
Sulfoacetaldehyde => Acetyl phosphate + Sulfite. Sulfoacetaldehyde + Orthophosphate <=> Acetyl phosphate + Sulfite (R05651, EC 2.3.3.15). Catalysed by sulfoacetaldehyde acetyltransferase: RSKD131_4409.
Taurine => Sulfoacetaldehyde. Taurine + H2O + 2 Ferricytochrome c <=> Sulfoacetaldehyde + Ammonia + 2 Ferrocytochrome c + 2 H+ (R01685, EC 1.4.2.-). Catalysed by taurine dehydrogenase small subunit: RSKD131_4407; taurine dehydrogenase large subunit: RSKD131_4408.
Taurine => 5-L-Glutamyl-taurine. (5-L-Glutamyl)-peptide + Taurine <=> Peptide + 5-L-Glutamyl-taurine (R01687, EC 2.3.2.2). Catalysed by gamma-glutamyltranspeptidase / glutathione hydrolase: RSKD131_2891, RSKD131_3447.
Taurine + Pyruvate <=> Sulfoacetaldehyde + L-Alanine (R05652, EC 2.6.1.77). Catalysed by taurine-pyruvate aminotransferase: RSKD131_2333.
L-Alanine <=> Pyruvate. L-Alanine + NAD+ + H2O <=> Pyruvate + Ammonia + NADH + H+ (R00396, EC 1.4.1.1). Catalysed by alanine dehydrogenase: RSKD131_2081.

Name of this pathway: Taurine and hypotaurine metabolism - Cereibacter sphaeroides KD131
KEGG pathway rsk00430
Class: Metabolism > Metabolism of other amino acids

## Modules complete in this genome
Phosphate acetyltransferase-acetate kinase pathway, acetyl-CoA => acetate (M00579)
